L-phenylalanine biosynthesis in Kyrpidia spormannii

Class: Amino-acid biosynthesis. Proteins placed by automatic annotation (unreviewed entries).

Sub-pathway: phenylpyruvate from prephenate
Step 1 of 1: prephenate dehydratase (EC 4.2.1.51). Genes: pheA (CVV65_11485, A0A2K8NAK2)
  prephenate + H(+) = 3-phenylpyruvate + CO2 + H2O [RHEA:21648]
